Organism: Cardamine hirsuta
Source: MapMan bin assignment (PLAZA 5.0)

Genes assigned to this bin (3):
- CARHR117320
- CARHR024260
- CARHR239460

MapMan bin: RNA processing > pre-mRNA splicing > spliceosome-associated non-snRNP factor activities > splicing factor (RSZ21/22)
Identifier: 16.2.6.4
Parent bin: RNA processing > pre-mRNA splicing > spliceosome-associated non-snRNP factor activities
